Glycolysis / Gluconeogenesis in Demequina aestuarii NBRC 106260
Subsystem of EMBL GEMs Demequina aestuarii NBRC 106260, a genome-scale metabolic model of Demequina aestuarii NBRC 106260. It holds 19 reactions and 20 genes.
The model file names no subsystems; reactions are grouped by the subsystem or pathway that their identifiers have in BiGG, VMH, KEGG or MetaCyc, so a group may be only a fragment of its pathway.

1. Enolase (ENO), EC 4.2.1.11
   D-Glycerate 2-phosphate <=> H2O + Phosphoenolpyruvate  (cytosol)
   Genes: WP_062136076.1

2. Pyruvate kinase (PYK), EC 2.7.1.40
   ADP + H+ + Phosphoenolpyruvate => ATP + Pyruvate  (cytosol)
   Genes: WP_062134136.1

3. L-lactate dehydrogenase (LDH_L), EC 1.1.1.27
   L-Lactate + NAD+ <=> H+ + NADH + Pyruvate  (cytosol)
   Genes: WP_062136690.1

4. Fructose-bisphosphate aldolase (FBA), EC 4.1.2.13
   D-Fructose 1,6-bisphosphate <=> Dihydroxyacetone phosphate + Glyceraldehyde 3-phosphate  (cytosol)
   Genes: WP_062131452.1 or WP_062135254.1 or WP_062137558.1

5. Triose-phosphate isomerase (TPI), EC 5.3.1.1
   Dihydroxyacetone phosphate <=> Glyceraldehyde 3-phosphate  (cytosol)
   Genes: WP_062134059.1 or WP_062134062.1

6. Glyceraldehyde-3-phosphate dehydrogenase (GAPD), EC 1.2.1.59
   Glyceraldehyde 3-phosphate + NAD+ + Phosphate <=> 3-Phospho-D-glyceroyl phosphate + H+ + NADH  (cytosol)
   Genes: WP_062134065.1

7. Phosphoglycerate kinase (PGK), EC 2.7.2.3
   3-Phospho-D-glycerate + ATP <=> 3-Phospho-D-glyceroyl phosphate + ADP  (cytosol)
   Genes: WP_062134062.1

8. Fructose-bisphosphatase (FBP), EC 3.1.3.11
   D-Fructose 1,6-bisphosphate + H2O => D-Fructose 6-phosphate + Phosphate  (cytosol)
   Genes: WP_062132033.1

9. Glucose-6-phosphate isomerase (PGI), EC 5.3.1.9
   D-Glucose 6-phosphate <=> D-Fructose 6-phosphate  (cytosol)
   Genes: WP_084631209.1

10. Glycine-cleavage complex (GCCc), EC 1.8.1.4
   NAD+ + Dihydrolipolprotein => H+ + NADH + Lipoylprotein  (cytosol)

11. Phosphoglycerate mutase (PGM), EC 5.4.2.12
   D-Glycerate 2-phosphate <=> 3-Phospho-D-glycerate  (cytosol)
   Genes: WP_062132855.1 or WP_062136300.1

12. Glucose-6-phosphate phosphatase (G6PP), EC 3.1.3.9
   D-Glucose 6-phosphate + H2O => D-Glucose + Phosphate  (cytosol)
   Genes: WP_062137627.1

13. Hexokinase (D-glucose:ATP) (HEX1), EC 2.7.1.2
   ATP + D-Glucose => ADP + D-Glucose 6-phosphate + H+  (cytosol)
   Genes: WP_062133409.1 or WP_062137489.1

14. 1,4-alpha-glucan branching enzyme (glycogen -> bglycogen) (GLBRAN2), EC 2.4.1.18
   Glycogen => Branching glycogen  (cytosol)
   Genes: WP_062132210.1

15. Glycogen phosphorylase (GLCP2), EC 2.4.1.1
   Branching glycogen + Phosphate => D-Glucose 1-phosphate  (cytosol)
   Genes: WP_062130701.1

16. Glucose-1-phosphate adenylyltransferase (GLGC), EC 2.7.7.27
   ATP + D-Glucose 1-phosphate + H+ => ADPglucose + Diphosphate  (cytosol)
   Genes: WP_084631893.1

17. Glycogen synthase (ADPGlc) (GLCS1), EC 2.4.1.21
   ADPglucose => ADP + Glycogen + H+  (cytosol)

18. Glycogen phosphorylase (GLCP)
   Glycogen + Phosphate => D-Glucose 1-phosphate  (cytosol)
   Genes: WP_062130701.1 or WP_062132210.1

19. Glycogen debranching enzyme (bglycogen -> glycogen) (GLDBRAN2), EC 2.4.1.18
   Branching glycogen => Glycogen  (cytosol)
   Genes: WP_062132230.1